One subsystem of EMBL GEMs Kribbella flavida DSM 17836, a genome-scale metabolic model of Kribbella flavida DSM 17836: 10 reactions and 15 genes.
The model file names no subsystems; reactions are grouped by the subsystem or pathway that their identifiers have in BiGG, VMH, KEGG or MetaCyc, so a group may be only a fragment of its pathway.

1. D-serine dehydrogenase
   Nicotinamide adenine dinucleotide phosphate + D-Serine <-> 2-Aminomalonate semialdehyde + H+ + Nicotinamide adenine dinucleotide phosphate - reduced  (cytosol)
   Genes: WP_012918667.1

2. L-serine dehydrogenase, EC 1.1.1.276
   Nicotinamide adenine dinucleotide phosphate + L-Serine <-> 2-Aminomalonate semialdehyde + H+ + Nicotinamide adenine dinucleotide phosphate - reduced  (cytosol)
   Genes: WP_012918667.1

3. Glycerate kinase, EC 2.7.1.31
   ATP + (R)-Glycerate -> D-Glycerate 2-phosphate + ADP + H+  (cytosol)
   Genes: WP_012920388.1

4. Phosphoglycerate dehydrogenase, EC 1.1.1.95
   3-Phospho-D-glycerate + Nicotinamide adenine dinucleotide -> 3-Phosphohydroxypyruvate + H+ + Nicotinamide adenine dinucleotide - reduced  (cytosol)
   Genes: WP_012918548.1 or WP_012922454.1 or WP_012924188.1

5. Phosphoserine transaminase, EC 2.6.1.52
   3-Phosphohydroxypyruvate + L-Glutamate -> 2-Oxoglutarate + O-Phospho-L-serine  (cytosol)
   Genes: WP_012923454.1

6. Phosphoserine phosphatase (L-serine), EC 3.1.3.3
   H2O + O-Phospho-L-serine -> Phosphate + L-Serine  (cytosol)
   Genes: WP_012920658.1 or WP_012921315.1 or WP_012923246.1 or WP_083792938.1

7. Glycine hydroxymethyltransferase, reversible, EC 2.1.2.1
   L-Serine + 5,6,7,8-Tetrahydrofolate <-> Glycine + H2O + 5,10-Methylenetetrahydrofolate  (cytosol)
   Genes: WP_012920947.1

8. Glycine C-acetyltransferase, EC 2.3.1.37
   Acetyl-CoA + Glycine <-> L-2-Amino-3-oxobutanoate + Coenzyme A  (cytosol)
   Genes: WP_012924281.1

9. L-serine deaminase, EC 4.3.1.19
   L-Serine -> Ammonium + Pyruvate  (cytosol)
   Genes: WP_012923187.1 or WP_012924088.1

10. L-threonine dehydrogenase, EC 1.1.1.103
   Nicotinamide adenine dinucleotide + L-Threonine -> L-2-Amino-3-oxobutanoate + H+ + Nicotinamide adenine dinucleotide - reduced  (cytosol)
   Genes: WP_012924280.1

Subsystem: Glycine and Serine Metabolism